A KEGG organism pathway
Organism: Ornithinimicrobium ciconiae (Prokaryotes > Bacteria > Actinomycetota > Ornithinimicrobium)
Derived from the reference map by orthology, which does not show that the pathway is active here.

## Reaction sequence 1
1. Propanoyl-CoA => (S)-Methylmalonyl-CoA. ATP + Propanoyl-CoA + HCO3- <=> ADP + Orthophosphate + (S)-Methylmalonyl-CoA (R01859, EC 6.4.1.3). Catalysed by acetyl-CoA/propionyl-CoA/long-chain acyl-CoA carboxylase, biotin carboxylase, biotin carboxyl carrier protein: FNH13_06385; propionyl-CoA/long-chain acyl-CoA carboxylase carboxyl transferase subunit: FNH13_06500; acyl-CoA carboxylase epsilon subunit: FNH13_06495.
2. (S)-Methylmalonyl-CoA <=> (R)-Methylmalonyl-CoA. (R)-Methylmalonyl-CoA <=> (S)-Methylmalonyl-CoA (R02765, EC 5.1.99.1). Catalysed by methylmalonyl-CoA/ethylmalonyl-CoA epimerase: mce (FNH13_16025).
3. (R)-Methylmalonyl-CoA <=> Succinyl-CoA (R00833, EC 5.4.99.2). Catalysed by methylmalonyl-CoA mutase: FNH13_06605, scpA (FNH13_06610).

## Reaction sequence 2 (genes listed for only part of it)
1. L-Leucine <=> 4-Methyl-2-oxopentanoate. L-Leucine + 2-Oxoglutarate <=> 4-Methyl-2-oxopentanoate + L-Glutamate (R01090, EC 2.6.1.42). Catalysed by branched-chain amino acid aminotransferase: FNH13_15765, FNH13_10015.
2. 4-Methyl-2-oxopentanoate + Enzyme N6-(lipoyl)lysine => [Dihydrolipoyllysine-residue (2-methylpropanoyl)transferase] S-(3-methylbutanoyl)dihydrolipoyllysine. 4-Methyl-2-oxopentanoate + Thiamin diphosphate <=> 3-Methyl-1-hydroxybutyl-ThPP + CO2 (R07601, EC 1.2.4.4). Catalysed by 2-oxoisovalerate dehydrogenase E1 component subunit alpha: pdhA (FNH13_18755), pdhA (FNH13_02310); 2-oxoisovalerate dehydrogenase E1 component subunit beta: FNH13_02315, FNH13_18760. Then: 3-Methyl-1-hydroxybutyl-ThPP + Enzyme N6-(lipoyl)lysine <=> [Dihydrolipoyllysine-residue (2-methylpropanoyl)transferase] S-(3-methylbutanoyl)dihydrolipoyllysine + Thiamin diphosphate (R07602, EC 1.2.4.4). Catalysed by 2-oxoisovalerate dehydrogenase E1 component subunit alpha: pdhA; 2-oxoisovalerate dehydrogenase E1 component subunit beta: FNH13_02315, FNH13_18760.
3. [Dihydrolipoyllysine-residue (2-methylpropanoyl)transferase] S-(3-methylbutanoyl)dihydrolipoyllysine => 3-Methylbutanoyl-CoA + Enzyme N6-(dihydrolipoyl)lysine. 3-Methylbutanoyl-CoA + Enzyme N6-(dihydrolipoyl)lysine <=> CoA + [Dihydrolipoyllysine-residue (2-methylpropanoyl)transferase] S-(3-methylbutanoyl)dihydrolipoyllysine (R04097, EC 2.3.1.168). Catalysed by 2-oxoisovalerate dehydrogenase E2 component (dihydrolipoyl transacylase): FNH13_18765, FNH13_02320.
4. Enzyme N6-(dihydrolipoyl)lysine => Enzyme N6-(lipoyl)lysine. Enzyme N6-(dihydrolipoyl)lysine + NAD+ <=> Enzyme N6-(lipoyl)lysine + NADH + H+ (R07618, EC 1.8.1.4). Catalysed by dihydrolipoyl dehydrogenase: lpdA (FNH13_03565), lpdA (FNH13_08450).
5. From the product of step 3: 3-Methylbutanoyl-CoA => 3-Methylcrotonyl-CoA. Reaction R04095. No gene is listed for this step.
6. 3-Methylcrotonyl-CoA => 3-Methylglutaconyl-CoA. Reaction R04138. No gene is listed for this step.
7. 3-Methylglutaconyl-CoA <=> (S)-3-Hydroxy-3-methylglutaryl-CoA. Reaction R02085. No gene is listed for this step.
8. (S)-3-Hydroxy-3-methylglutaryl-CoA => Acetoacetate. (S)-3-Hydroxy-3-methylglutaryl-CoA <=> Acetyl-CoA + Acetoacetate (R01360, EC 4.1.3.4). Catalysed by hydroxymethylglutaryl-CoA lyase: FNH13_08150, FNH13_04560.

## Further reactions
* L-Leucine <=> 4-Methyl-2-oxopentanoate. L-Leucine + H2O + NAD+ <=> 4-Methyl-2-oxopentanoate + Ammonia + NADH + H+ (R01088, EC 1.4.1.9). Catalysed by leucine dehydrogenase: FNH13_03540.
* 3-Methyl-2-oxobutanoic acid + Thiamin diphosphate => 2-Methyl-1-hydroxypropyl-ThPP. 3-Methyl-2-oxobutanoic acid + Thiamin diphosphate <=> 2-Methyl-1-hydroxypropyl-ThPP + CO2 (R07599, EC 1.2.4.4). Catalysed by 2-oxoisovalerate dehydrogenase E1 component subunit alpha: pdhA; 2-oxoisovalerate dehydrogenase E1 component subunit beta: FNH13_02315, FNH13_18760.
* 2-Methyl-1-hydroxypropyl-ThPP + Enzyme N6-(lipoyl)lysine <=> [Dihydrolipoyllysine-residue (2-methylpropanoyl)transferase] S-(2-methylpropanoyl)dihydrolipoyllysine + Thiamin diphosphate (R07600, EC 1.2.4.4). Catalysed by 2-oxoisovalerate dehydrogenase E1 component subunit alpha: pdhA; 2-oxoisovalerate dehydrogenase E1 component subunit beta: FNH13_02315, FNH13_18760.
* (S)-3-Methyl-2-oxopentanoic acid + Thiamin diphosphate => 2-Methyl-1-hydroxybutyl-ThPP. (S)-3-Methyl-2-oxopentanoic acid + Thiamin diphosphate <=> 2-Methyl-1-hydroxybutyl-ThPP + CO2 (R07603, EC 1.2.4.4). Catalysed by 2-oxoisovalerate dehydrogenase E1 component subunit alpha: pdhA; 2-oxoisovalerate dehydrogenase E1 component subunit beta: FNH13_02315, FNH13_18760.
* Enzyme N6-(lipoyl)lysine + 2-Methyl-1-hydroxybutyl-ThPP => [Dihydrolipoyllysine-residue (2-methylpropanoyl)transferase] S-(2-methylbutanoyl)dihydrolipoyllysine + Thiamin diphosphate. 2-Methyl-1-hydroxybutyl-ThPP + Enzyme N6-(lipoyl)lysine <=> [Dihydrolipoyllysine-residue (2-methylpropanoyl)transferase] S-(2-methylbutanoyl)dihydrolipoyllysine + Thiamin diphosphate (R07604, EC 1.2.4.4). Catalysed by 2-oxoisovalerate dehydrogenase E1 component subunit alpha: pdhA; 2-oxoisovalerate dehydrogenase E1 component subunit beta: FNH13_02315, FNH13_18760.
* [Dihydrolipoyllysine-residue (2-methylpropanoyl)transferase] S-(2-methylbutanoyl)dihydrolipoyllysine => (S)-2-Methylbutanoyl-CoA + Enzyme N6-(dihydrolipoyl)lysine. (S)-2-Methylbutanoyl-CoA + Enzyme N6-(dihydrolipoyl)lysine <=> CoA + [Dihydrolipoyllysine-residue (2-methylpropanoyl)transferase] S-(2-methylbutanoyl)dihydrolipoyllysine (R03174, EC 2.3.1.168). Catalysed by 2-oxoisovalerate dehydrogenase E2 component (dihydrolipoyl transacylase): FNH13_18765, FNH13_02320.
* (S)-2-Methylbutanoyl-CoA => 2-Methylbut-2-enoyl-CoA. (S)-2-Methylbutanoyl-CoA + Acceptor <=> 2-Methylbut-2-enoyl-CoA + Reduced acceptor (R03172, EC 1.3.8.5). Catalysed by short-chain 2-methylacyl-CoA dehydrogenase: FNH13_06405.
* 2-Methylbut-2-enoyl-CoA => (2S,3S)-3-Hydroxy-2-methylbutanoyl-CoA. (2S,3S)-3-Hydroxy-2-methylbutanoyl-CoA <=> 2-Methylbut-2-enoyl-CoA + H2O (R04204, EC 4.2.1.17). Catalysed by enoyl-CoA hydratase: FNH13_15935.
* Acetyl-CoA <=> Acetoacetyl-CoA. 2 Acetyl-CoA <=> CoA + Acetoacetyl-CoA (R00238, EC 2.3.1.9). Catalysed by acetyl-CoA C-acetyltransferase: FNH13_07735, FNH13_16530, FNH13_04865, FNH13_09225, FNH13_16010.
* [Dihydrolipoyllysine-residue (2-methylpropanoyl)transferase] S-(2-methylpropanoyl)dihydrolipoyllysine => 2-Methylpropanoyl-CoA + Enzyme N6-(dihydrolipoyl)lysine. 2-Methylpropanoyl-CoA + Enzyme N6-(dihydrolipoyl)lysine <=> CoA + [Dihydrolipoyllysine-residue (2-methylpropanoyl)transferase] S-(2-methylpropanoyl)dihydrolipoyllysine (R02662, EC 2.3.1.168). Catalysed by 2-oxoisovalerate dehydrogenase E2 component (dihydrolipoyl transacylase): FNH13_18765, FNH13_02320.
* 2-Methylpropanoyl-CoA => 2-Methylprop-2-enoyl-CoA. 2-Methylpropanoyl-CoA + Acceptor <=> 2-Methylprop-2-enoyl-CoA + Reduced acceptor (R02661, EC 1.3.8.5). Catalysed by short-chain 2-methylacyl-CoA dehydrogenase: FNH13_06405.
* 2-Methylprop-2-enoyl-CoA => (S)-3-Hydroxyisobutyryl-CoA. 2-Methylprop-2-enoyl-CoA + H2O <=> (S)-3-Hydroxyisobutyryl-CoA (R04224, EC 4.2.1.17). Catalysed by enoyl-CoA hydratase: FNH13_15935.
* (S)-Methylmalonate semialdehyde => Methylmalonate. (S)-Methylmalonate semialdehyde + NAD+ + H2O <=> Methylmalonate + NADH + H+ (R03869, EC 1.2.1.3). Catalysed by aldehyde dehydrogenase (NAD+): FNH13_16210, FNH13_16185, FNH13_06190.
* 3-Methylcrotonyl-CoA <=> 3-Hydroxyisovaleryl-CoA. 3-Hydroxyisovaleryl-CoA <=> 3-Methylcrotonyl-CoA + H2O (R04137, EC 4.2.1.17). Catalysed by enoyl-CoA hydratase: FNH13_15935.
* Acetoacetate <=> Acetoacetyl-CoA. Succinyl-CoA + Acetoacetate <=> Succinate + Acetoacetyl-CoA (R00410, EC 2.8.3.5). Catalysed by 3-oxoacid CoA-transferase subunit A: FNH13_13695; 3-oxoacid CoA-transferase subunit B: FNH13_13700.
* L-Valine <=> 3-Methyl-2-oxobutanoic acid. L-Valine + 2-Oxoglutarate <=> 3-Methyl-2-oxobutanoic acid + L-Glutamate (R01214, EC 2.6.1.42). Catalysed by branched-chain amino acid aminotransferase: FNH13_15765, FNH13_10015.
* L-Valine <=> 3-Methyl-2-oxobutanoic acid. L-Valine + H2O + NAD+ <=> 3-Methyl-2-oxobutanoic acid + Ammonia + NADH + H+ (R01434, EC 1.4.1.9). Catalysed by leucine dehydrogenase: FNH13_03540.
* L-Isoleucine <=> (S)-3-Methyl-2-oxopentanoic acid. L-Isoleucine + 2-Oxoglutarate <=> (S)-3-Methyl-2-oxopentanoic acid + L-Glutamate (R02199, EC 2.6.1.42). Catalysed by branched-chain amino acid aminotransferase: FNH13_15765, FNH13_10015.

This pathway is Valine, leucine and isoleucine degradation - Ornithinimicrobium ciconiae.
KEGG pathway orz00280
Class: Metabolism > Amino acid metabolism

## Modules complete in this genome
* Propanoyl-CoA metabolism, propanoyl-CoA => succinyl-CoA (M00741)
